S-adenosylmethioninamine biosynthesis in Cyanobium usitatum str. Tous

Class: Amine and polyamine biosynthesis. Proteins placed by automatic annotation (unreviewed entries).

Sub-pathway: S-adenosylmethioninamine from S-adenosyl-L-methionine
Step 1 of 1: adenosylmethionine decarboxylase (EC 4.1.1.50). Genes: speH (C7K55_08810, A0A2P7MUC6)
  S-adenosyl-L-methionine + H(+) = S-adenosyl 3-(methylsulfanyl)propylamine + CO2 [RHEA:15981]
